Lagging Strand Synthesis

Organism: Gallus gallus
Source: Reactome R-GGA-69186

Inferred computationally, by protein orthology, from the curated human pathway; names of forms and residue numbers follow that pathway's proteins.

Parent pathway: DNA strand elongation
Contains the pathways:
- Polymerase switching (followed by: Processive synthesis on the lagging strand)
- Processive synthesis on the lagging strand

PMID: 9081985

Members (sub-pathways included) (19): DNA2, FEN1, LIG1, PCNA, POLA1, POLA2, POLD2, POLD3, POLD4, PRIM1, PRIM2, RFC1, RFC2, RFC3, RFC4, RFC5, RPA1, RPA2, RPA3